Transferases: transferring sulfur-containing groups (EC 2.8) in the metabolic network rhea_THEYD of Thermodesulfovibrio yellowstonii (strain ATCC 51303 / DSM 11347 / YP87)

- biotin synthase: (4R,5S)-dethiobiotin + 2 reduced [2Fe-2S]-[ferredoxin] + (sulfur carrier)-SH + 2 S-adenosyl-L-methionine <=> 2 oxidized [2Fe-2S]-[ferredoxin] + (sulfur carrier)-H + 2 5'-deoxyadenosine + biotin + 2 L-methionine [generic compartment 1]. Genes: bioB. EC 2.8.1.6
- thiazole synthase: [ThiS sulfur-carrier protein]-C-terminal Gly-Gly + 2-[(2R,5Z)-2-carboxy-4-methylthiazol-5(2H)-ylidene]ethyl phosphate + 2 H2O <=> [ThiS sulfur-carrier protein]-C-terminal-Gly-aminoethanethioate + 2-iminoacetate + 1-deoxy-D-xylulose 5-phosphate [generic compartment 1]. Genes: THEYE_RS02200. EC 2.8.1.10
- tRNA-2-methylthio-N(6)-dimethylallyladenosine synthase: N(6)-dimethylallyladenosine(37) in tRNA + (sulfur carrier)-SH + AH2 + 2 S-adenosyl-L-methionine <=> 2-methylsulfanyl-N(6)-dimethylallyladenosine(37) in tRNA + (sulfur carrier)-H + S-adenosyl-L-homocysteine + 5'-deoxyadenosine + A + L-methionine [generic compartment 1]. Genes: miaB. EC 2.8.4.3
- [ribosomal protein uS12] (aspartate(89)-C(3))-methylthiotransferase: 3-methylsulfanyl-L-aspartate(89)-[ribosomal protein uS12]-hydrogen + (sulfur carrier)-H + S-adenosyl-L-homocysteine + 5'-deoxyadenosine + A + L-methionine <=> L-aspartate(89)-[ribosomal protein uS12]-hydrogen + (sulfur carrier)-SH + AH2 + 2 S-adenosyl-L-methionine [generic compartment 1]. Genes: rimO. EC 2.8.4.4
